tRNA modification in Aquisediminimonas profunda DS48-3

Genome GCF_019443285.1 (Alphaproteobacteria); 34 of 67 orthologous groups present.

- DusA, tRNA-dihydrouridine synthase (COG0042; EC 1.3.1.91): K0O24_RS12640 (WP_219893087.1, 332 aa)
  (1) 5,6-dihydrouridine(20) in tRNA + NADP(+) = uridine(20) in tRNA + NADPH + H(+). (2) 5,6-dihydrouridine(20) in tRNA + NAD(+) = uridine(20) in tRNA + NADH + H(+)
- MiaA, tRNA A37 N6-isopentenylltransferase MiaA (COG0324; EC 2.5.1.75): K0O24_RS06870 (WP_219895115.1, 314 aa)
  adenosine(37) in tRNA + dimethylallyl diphosphate = N(6)-dimethylallyladenosine(37) in tRNA + diphosphate
- MiaB, tRNA A37 methylthiotransferase MiaB (COG0621; EC 2.8.4.3): K0O24_RS01715 (WP_219894114.1, 438 aa), K0O24_RS12545 (WP_219893073.1, 444 aa), K0O24_RS14095 (WP_219893336.1, 394 aa)
  N(6)-dimethylallyladenosine(37) in tRNA + (sulfur carrier)-SH + AH2 + 2 S-adenosyl-L-methionine = 2-methylsulfanyl-N(6)-dimethylallyladenosine(37) in tRNA + (sulfur carrier)-H + 5'-deoxyadenosine + L-methionine + A + S-adenosyl-L-homocysteine + 2 H(+)
- TsaB, tRNA A37 threonylcarbamoyladenosine modification protein TsaB (COG1214): K0O24_RS01690 (WP_219894110.1, 200 aa)
- TsaC, tRNA A37 threonylcarbamoyladenosine synthetase subunit TsaC/SUA5/YrdC (COG0009; EC 2.7.7.87): K0O24_RS00800 (WP_219893957.1, 309 aa)
  L-threonine + hydrogencarbonate + ATP = L-threonylcarbamoyladenylate + diphosphate + H2O
- TsaD, tRNA A37 threonylcarbamoyltransferase TsaD (COG0533; EC 2.3.1.234): K0O24_RS01815 (WP_219894132.1, 344 aa)
  L-threonylcarbamoyladenylate + adenosine(37) in tRNA = N(6)-L-threonylcarbamoyladenosine(37) in tRNA + AMP + H(+)
- TsaE, tRNA A37 threonylcarbamoyladenosine biosynthesis protein TsaE (COG0802): K0O24_RS10100 (WP_219892624.1, 147 aa)
- TrmB, tRNA G46 N7-methylase TrmB (COG0220; EC 2.1.1.33): K0O24_RS07500 (WP_219895534.1, 225 aa)
  guanosine(46) in tRNA + S-adenosyl-L-methionine = N(7)-methylguanosine(46) in tRNA + S-adenosyl-L-homocysteine
- TrmD, tRNA G37 N-methylase TrmD (COG0336; EC 2.1.1.228): K0O24_RS14065 (WP_219893331.1, 247 aa)
  guanosine(37) in tRNA + S-adenosyl-L-methionine = N(1)-methylguanosine(37) in tRNA + S-adenosyl-L-homocysteine + H(+)
- MnmA, tRNA U34 2-thiouridine synthase MnmA/TrmU, contains the PP-loop ATPase domain (COG0482; EC 2.8.1.13): K0O24_RS07540 (WP_219895225.1, 375 aa)
  S-sulfanyl-L-cysteinyl-[protein] + uridine(34) in tRNA + AH2 + ATP = 2-thiouridine(34) in tRNA + L-cysteinyl-[protein] + A + AMP + diphosphate + H(+)
- MnmE, tRNA U34 5-carboxymethylaminomethyl modifying GTPase MnmE/TrmE (COG0486): K0O24_RS03980 (WP_219895457.1, 421 aa)
- MnmG, tRNA U34 5-carboxymethylaminomethyl modifying enzyme MnmG/GidA (COG0445): K0O24_RS03985 (WP_219895458.1, 609 aa)
- PcnB, tRNA nucleotidyltransferase/poly(A) polymerase (COG0617; EC 2.7.7.72): K0O24_RS00955 (WP_219893984.1, 391 aa)
  a tRNA precursor + 2 CTP + ATP = a tRNA with a 3' CCA end + 3 diphosphate
- QueA, S-adenosylmethionine:tRNA-ribosyltransferase-isomerase (queuine synthetase) (COG0809; EC 2.4.99.17): K0O24_RS07295 (WP_219895183.1, 345 aa)
  7-aminomethyl-7-carbaguanosine(34) in tRNA + S-adenosyl-L-methionine = epoxyqueuosine(34) in tRNA + adenine + L-methionine + 2 H(+)
- QueC, 7-cyano-7-deazaguanine synthase (queuosine biosynthesis) (COG0603; EC 6.3.4.20): K0O24_RS05700 (WP_219894913.1, 230 aa)
  7-carboxy-7-carbaguanine + NH4(+) + 2 ATP = 7-cyano-7-carbaguanine + 2 AMP + 2 diphosphate + 2 H(+)
- QueE, 7-carboxy-7-deazaguanine synthase NrdG/QueE (COG0602; EC:4.3.99.3): K0O24_RS05705 (WP_219894914.1, 211 aa)
  6-carboxy-5,6,7,8-tetrahydropterin + H(+) = 7-carboxy-7-carbaguanine + NH4(+)
- QueFC, NADPH-dependent 7-cyano-7-deazaguanine reductase QueF, C-terminal domain (COG0780; EC 1.7.1.13): K0O24_RS06695 (WP_219895091.1, 147 aa)
  7-aminomethyl-7-carbaguanine + 2 NADP(+) = 7-cyano-7-carbaguanine + 2 NADPH + 3 H(+)
- QueG, Epoxyqueuosine reductase QueG (queuosine biosynthesis) (COG1600; EC 1.17.99.6): K0O24_RS09910 (WP_219892579.1, 363 aa)
  epoxyqueuosine(34) in tRNA + AH2 = queuosine(34) in tRNA + A + H2O
- SpoU, tRNA G18 (ribose-2'-O)-methylase SpoU (COG0566; EC 2.1.1.34): K0O24_RS00665 (WP_219893932.1, 249 aa), K0O24_RS13915 (WP_219893305.1, 267 aa)
  guanosine(18) in tRNA + S-adenosyl-L-methionine = 2'-O-methylguanosine(18) in tRNA + S-adenosyl-L-homocysteine + H(+)
- TadA, tRNA(Arg) A34 adenosine deaminase TadA (COG0590; EC 3.5.4.33): K0O24_RS00235 (WP_219895390.1, 142 aa)
  adenosine(34) in tRNA + H2O + H(+) = inosine(34) in tRNA + NH4(+)
- RluF, tRNA(Tyr)-35 pseudouridylate synthase RluF (COG1187): K0O24_RS10895 (WP_219892783.1, 257 aa)
- Tgt, Queuine/archaeosine tRNA-ribosyltransferase (COG0343; EC 2.4.2.29): K0O24_RS07320 (WP_219895187.1, 371 aa)
  7-aminomethyl-7-carbaguanine + guanosine(34) in tRNA = 7-aminomethyl-7-carbaguanosine(34) in tRNA + guanine
- TilS, tRNA(Ile)-lysidine synthase TilS/MesJ or tRNA-C32 2-thiocytidine synthase TtcA (COG0037; EC 6.3.4.19;EC 2.8.1.-): K0O24_RS10390 (WP_219892690.1, 317 aa)
  cytidine(34) in tRNA(Ile2) + L-lysine + ATP = lysidine(34) in tRNA(Ile2) + AMP + diphosphate + H(+)
- Trm4, tRNA-C34 or C48 C5-methylase Trm4/Trm9 (COG0144; EC:2.1.1.229;EC 2.1.1.-): K0O24_RS05220 (WP_219894787.1, 410 aa), K0O24_RS13845 (WP_219893294.1, 387 aa)
  5-(carboxymethyl)uridine(34) in tRNA + S-adenosyl-L-methionine = 5-(2-methoxy-2-oxoethyl)uridine(34) in tRNA + S-adenosyl-L-homocysteine
- Trm7, tRNA-C32/G34 (ribose-2'-O)-methylase Trm7 (COG0293; EC 2.1.1.205): K0O24_RS08030 (WP_219895310.1, 222 aa)
  cytidine(32)/guanosine(34) in tRNA + 2 S-adenosyl-L-methionine = 2'-O-methylcytidine(32)/2'-O-methylguanosine(34) in tRNA + 2 S-adenosyl-L-homocysteine + 2 H(+)
- TrmA, tRNA/tmRNA/rRNA uracil-C5-methylase, TrmA/RlmC/RlmD family (COG2265; EC 2.1.1.35;EC 2.1.1.189;EC 2.1.1.190): K0O24_RS14285 (WP_219895662.1, 396 aa)
  uridine(54) in tRNA + S-adenosyl-L-methionine = 5-methyluridine(54) in tRNA + S-adenosyl-L-homocysteine + H(+); uridine(747) in 23S rRNA + S-adenosyl-L-methionine = 5-methyluridine(747) in 23S rRNA + S-adenosyl-L-homocysteine + H(+); uridine(1939) in 23S rRNA + S-adenosyl-L-methionine = 5-methyluridine(1939) in 23S rRNA + S-adenosyl-L-homocysteine + H(+)
- TrmFO, Folate-dependent tRNA-U54 methylase TrmFO/GidA (COG1206; EC 2.1.1.74): K0O24_RS11350 (WP_219892862.1, 436 aa)
  (1) uridine(54) in tRNA + (6R)-5,10-methylene-5,6,7,8-tetrahydrofolate + NADH + H(+) = 5-methyluridine(54) in tRNA + (6S)-5,6,7,8-tetrahydrofolate + NAD(+). (2) uridine(54) in tRNA + (6R)-5,10-methylene-5,6,7,8-tetrahydrofolate + NADPH + H(+) = 5-methyluridine(54) in tRNA + (6S)-5,6,7,8-tetrahydrofolate + NADP(+)
- TrmJ, tRNA-C32,U32 (ribose-2'-O)-methylase TrmJ or a related methyltransferase (COG0565; EC 2.1.1.200): K0O24_RS14375 (WP_219893385.1, 242 aa)
  (1) cytidine(32) in tRNA + S-adenosyl-L-methionine = 2'-O-methylcytidine(32) in tRNA + S-adenosyl-L-homocysteine + H(+). (2) uridine(32) in tRNA + S-adenosyl-L-methionine = 2'-O-methyluridine(32) in tRNA + S-adenosyl-L-homocysteine + H(+)
- CmoM, tRNA-U34 5-carboxymethoxyuridine methylase CmoM (COG2227; EC:2.1.1.-): K0O24_RS03840 (WP_219894525.1, 228 aa), K0O24_RS05535 (WP_219895489.1, 230 aa), K0O24_RS09965 (WP_219892590.1, 241 aa), K0O24_RS15770 (WP_219893641.1, 243 aa)
- TapT, tRNA-U47 aminocarboxypropyltransferase TapT (COG1187; EC:2.5.1.25): K0O24_RS10895 (WP_219892783.1, 257 aa)
  a uridine in tRNA + S-adenosyl-L-methionine = a 3-[(3S)-3-amino-3-carboxypropyl]uridine in tRNA + S-methyl-5'-thioadenosine + H(+)
- TrmL, tRNA(Leu) C34 or U34 (ribose-2'-O)-methylase TrmL, contains SPOUT domain (COG0219; EC 2.1.1.207): K0O24_RS05735 (WP_219894919.1, 149 aa)
  (1) cytidine(34) in tRNA + S-adenosyl-L-methionine = 2'-O-methylcytidine(34) in tRNA + S-adenosyl-L-homocysteine + H(+). (2) 5-carboxymethylaminomethyluridine(34) in tRNA(Leu) + S-adenosyl-L-methionine = 5-carboxymethylaminomethyl-2'-O-methyluridine(34) in tRNA(Leu) + S-adenosyl-L-homocysteine + H(+)
- TrmR, tRNA 5-hydroxyU34 O-methylase TrmR/YrrM (COG4122; EC 2.1.1.-): K0O24_RS12300 (WP_219893026.1, 214 aa)
- TruA, tRNA-U38,U39,U40 pseudouridine synthase TruA (COG0101; EC 5.4.99.12): K0O24_RS13950 (WP_219893312.1, 247 aa)
  uridine(38/39/40) in tRNA = pseudouridine(38/39/40) in tRNA
- TruB, tRNA-U55 pseudouridine synthase TruB (COG0130; EC 5.4.99.25): K0O24_RS07330 (WP_219895189.1, 298 aa)
  uridine(55) in tRNA = pseudouridine(55) in tRNA
Not found in this genome: MiaE (COG4445), TcdA (COG1179), Bud32 (COG3642), Pcc1 (COG2892), Trm11 (COG1041), MnmC (COG4121), QueD (COG0720), CCA1 (COG1746), Cgi121 (COG1617), Gcd14 (COG2519), Pus10 (COG1258), SEN2 (COG1676), SelU (COG2603), Tan1 (COG1818), Thg1 (COG4021), TiaS (COG1571), TmcA (COG1444), TmcAL (COG1323), Trl1 (COG5324), Trm5 (COG2520), Dcm (COG0270), CmoB (COG0500), TrmK (COG2384), TrmN6 (COG4123), TrmO (COG1720), TrmY (COG1901), Trm1 (COG1867), Trm10 (COG2419), Trm14 (COG0116), TruD (COG0585), Tyw1 (COG0731), Tyw3 (COG1590),  (COG2117)
